Pathway: Fructose and mannose metabolism - Dendrobium catenatum
KEGG pathway dct00051
Organism: Dendrobium catenatum (Eukaryotes > Plants > Monocots > Orchid family)
The steps and any description are KEGG's general ones. This genome's genes are matched to them by orthology.
Class: Metabolism > Carbohydrate metabolism

[GDP-Man biosynthesis, Man => GDP-Man (module M01015, complete in this genome)]
1. D-Mannose => D-Mannose 6-phosphate. ATP + D-Mannose <=> ADP + D-Mannose 6-phosphate (R01326, EC 2.7.1.1). Catalysed by hexokinase: 110105045, 110095985, 110114236, 110098503.
2. D-Mannose 6-phosphate <=> D-Mannose 1-phosphate (R01818, EC 5.4.2.8). Catalysed by phosphomannomutase: 110097581.
3. D-Mannose 1-phosphate => GDP-mannose. GTP + D-Mannose 1-phosphate <=> Diphosphate + GDP-mannose (R00885, EC 2.7.7.13). Catalysed by mannose-1-phosphate guanylyltransferase: 110103545, 110099269, 110114184.

[GDP-L-Fuc biosynthesis, GDP-Man => GDP-L-Fuc (module M01016, complete in this genome)]
1. GDP-mannose => GDP-4-dehydro-6-deoxy-D-mannose. GDP-mannose <=> GDP-4-dehydro-6-deoxy-D-mannose + H2O (R00888, EC 4.2.1.47). Catalysed by GDPmannose 4,6-dehydratase: 110093839.
2. GDP-4-dehydro-6-deoxy-D-mannose => GDP-L-fucose. GDP-L-fucose + NADP+ <=> GDP-4-dehydro-6-deoxy-D-mannose + NADPH + H+ (R05692, EC 1.1.1.271). Catalysed by GDP-L-fucose synthase: 110112316.

[Further reactions]
- D-Fructose 6-phosphate <=> D-Mannose 6-phosphate. D-Mannose 6-phosphate <=> D-Fructose 6-phosphate (R00772, EC 5.3.1.8). Catalysed by mannose-6-phosphate isomerase: 110114915.
- D-Fructose => D-Fructose 6-phosphate. ATP + D-Fructose <=> ADP + D-Fructose 6-phosphate (R00760, EC 2.7.1.1, 2.7.1.4). Catalysed by hexokinase: 110105045, 110095985, 110114236, 110098503; fructokinase: 110099222, 110116405, 110094509, 110105696, 110094614, 110095303, 110094134, 110094136, 110113984.
- D-Fructose 6-phosphate => D-Fructose 1,6-bisphosphate. ATP + D-Fructose 6-phosphate <=> ADP + D-Fructose 1,6-bisphosphate (R00756, EC 2.7.1.11). Catalysed by 6-phosphofructokinase 1: 110111292, 110103119, 110093006, 110105822, 110094022, 110112967.
- D-Fructose 1,6-bisphosphate => D-Fructose 6-phosphate. D-Fructose 1,6-bisphosphate + H2O <=> D-Fructose 6-phosphate + Orthophosphate (R00762, EC 3.1.3.11). Catalysed by fructose-1,6-bisphosphatase I: 110114107, 110103117, 110101208.
- D-Fructose 6-phosphate <=> D-Fructose 1,6-bisphosphate. Diphosphate + D-Fructose 6-phosphate <=> Orthophosphate + D-Fructose 1,6-bisphosphate (R00764, EC 2.7.1.90). Catalysed by diphosphate-dependent phosphofructokinase: 110098534, 110109993, 110111698, 110107399, 110099446.
- D-Fructose 1,6-bisphosphate <=> D-Glyceraldehyde 3-phosphate. D-Fructose 1,6-bisphosphate <=> Glycerone phosphate + D-Glyceraldehyde 3-phosphate (R01068, EC 4.1.2.13). Catalysed by fructose-bisphosphate aldolase, class I: 110097201, 110104806, 110097108, 110114646, 110107472.
- D-Glyceraldehyde 3-phosphate <=> Glycerone phosphate (R01015, EC 5.3.1.1). Catalysed by triosephosphate isomerase (TIM): 110108890, 110104302, 110099935.
- beta-D-Fructose 2,6-bisphosphate => D-Fructose 6-phosphate. beta-D-Fructose 2,6-bisphosphate + H2O <=> D-Fructose 6-phosphate + Orthophosphate (R00763, EC 3.1.3.46). Catalysed by 6-phosphofructo-2-kinase / fructose-2,6-biphosphatase 3: 110096112, 110099674.
- D-Fructose 1-phosphate <=> Glycerone phosphate + D-Glyceraldehyde (R02568, EC 4.1.2.13). Catalysed by fructose-bisphosphate aldolase, class I: 110097201, 110104806, 110097108, 110114646, 110107472.
- beta-D-Fructose 2,6-bisphosphate => beta-D-Fructose 6-phosphate. beta-D-Fructose 2,6-bisphosphate + H2O <=> beta-D-Fructose 6-phosphate + Orthophosphate (R02731, EC 3.1.3.46). Catalysed by 6-phosphofructo-2-kinase / fructose-2,6-biphosphatase 3: 110096112, 110099674.
- 1,4-beta-D-Mannan => D-Mannose. 1,4-beta-D-Mannan + (n-1) H2O <=> n D-Mannose (R01332, EC 3.2.1.78). Catalysed by mannan endo-1,4-beta-mannosidase: 110114424, 110108318, 110116139, 110099591, 110099592, 110107054, 110100371, 110106115, 110102430, 110102136, 110093783.
- ADP-mannose => D-Mannose 1-phosphate. ADP-mannose + H2O <=> AMP + D-Mannose 1-phosphate (R02677, EC 3.6.1.21). Catalysed by ADP-sugar diphosphatase: 110093164.
- D-Sorbitol <=> D-Fructose. D-Sorbitol + NAD+ <=> D-Fructose + NADH + H+ (R00875, EC 1.1.1.14). Catalysed by L-iditol 2-dehydrogenase: 110101547, 110105125.
- alpha-D-Glucose <=> D-Fructose (R00878, EC 5.3.1.5). Catalysed by xylose isomerase: 110109488.

[Modules complete in this genome]
- Ascorbate biosynthesis, plants, fructose-6P => ascorbate (M00114)
- GDP-L-Fuc biosynthesis, GDP-Man => GDP-L-Fuc (M01016)
- GDP-Man biosynthesis, Man => GDP-Man (M01015)
- GDP-Man biosynthesis, Fru-6P => GDP-Man (M01000)
